Lanosterol biosynthesis in Poecile atricapillus

Class: Terpene metabolism. Proteins placed by automatic annotation (unreviewed entries).

Sub-pathway: lanosterol from farnesyl diphosphate
Step 1 of 3: squalene synthase (EC 2.5.1.21). Genes: Fdft1 (POEATR_R07739, A0A7K7R1Y3)
  2 (2E,6E)-farnesyl diphosphate + NADH + H(+) = squalene + 2 diphosphate + NAD(+) [RHEA:32299]
  2 (2E,6E)-farnesyl diphosphate + NADPH + H(+) = squalene + 2 diphosphate + NADP(+) [RHEA:32295]
  presqualene diphosphate + NADPH + H(+) = squalene + diphosphate + NADP(+) [RHEA:22232]
  2 (2E,6E)-farnesyl diphosphate = presqualene diphosphate + diphosphate [RHEA:22672]
  presqualene diphosphate + NADH + H(+) = squalene + diphosphate + NAD(+) [RHEA:22228]
Step 2 of 3: squalene monooxygenase (EC 1.14.14.17). Genes: Sqle (POEATR_R04791, A0A7K7Q4Z9)
  squalene + reduced [NADPH--hemoprotein reductase] + O2 = (S)-2,3-epoxysqualene + oxidized [NADPH--hemoprotein reductase] + H2O + H(+) [RHEA:25282]
